Cell cycle organisation > mitosis and meiosis > meiotic recombination > meiotic double strand break initiation > accessory protein (PRD3/PAIR1)
Chenopodium quinoa, MapMan bin assignment (PLAZA 5.0)

Identifier: 13.3.5.2.4
Parent bin: Cell cycle organisation > mitosis and meiosis > meiotic recombination > meiotic double strand break initiation

Genes assigned to this bin (2):
- AUR62022570
- LOC110714408 (protein PAIR1)
